Organism: Dielma fastidiosa. Proteins placed by automatic annotation (unreviewed entries).

Sub-pathway: L-valine from pyruvate
Step 4 of 4: branched-chain-amino-acid transaminase (EC 2.6.1.42). Genes: DES51_10639 (A0A318KQR1)
  L-isoleucine + 2-oxoglutarate = (S)-3-methyl-2-oxopentanoate + L-glutamate [RHEA:24801]
  L-valine + 2-oxoglutarate = 3-methyl-2-oxobutanoate + L-glutamate [RHEA:24813]
  L-leucine + 2-oxoglutarate = 4-methyl-2-oxopentanoate + L-glutamate [RHEA:18321]

Pathway: L-valine biosynthesis (amino-acid biosynthesis) in Dielma fastidiosa.
